A KEGG organism pathway
Organism: Providencia alcalifaciens (Prokaryotes > Bacteria > Enterobacteria > Providencia)
Projected from a reference pathway through KEGG orthologs, so not all of it need apply to this organism.

## Reactions
  Phenylacetaldehyde => Phenylacetic acid. Phenylacetaldehyde + NAD+ + H2O <=> Phenylacetic acid + NADH + H+ (R02536, EC 1.2.1.39). Catalysed by phenylacetaldehyde dehydrogenase: CO695_01900.
  Phenylacetonitrile => Phenylacetic acid. Phenylacetonitrile + 2 H2O <=> Phenylacetic acid + Ammonia (R07855, EC 3.5.5.1). Catalysed by nitrilase: CO695_02380.

The pathway described above: Styrene degradation - Providencia alcalifaciens
KEGG pathway pala00643
Class: Metabolism > Xenobiotics biodegradation and metabolism
